# Predicted complex DPP9-IRF9-STAT1-STAT2
Organism: Homo sapiens
Complex Portal accession: CPX-26122

Components:
STAT1 (Signal transducer and activator of transcription 1-alpha/beta, UniProt P42224)
STAT2 (Signal transducer and activator of transcription 2, UniProt P52630)
IRF9 (Interferon regulatory factor 9, UniProt Q00978)
DPP9 (Dipeptidyl peptidase 9, UniProt Q86TI2)

Evidence: machine learning method evidence used in automatic assertion (ECO:0008004)